Coenzyme F420 biosynthesis in Actinoplanes regularis

Class: Cofactor biosynthesis. Proteins placed by automatic annotation (unreviewed entries).

Member: phosphoenolpyruvate guanylyltransferase (EC 2.7.7.105). Genes: fbiD (SAMN06264365_101538, A0A238V494)
  phosphoenolpyruvate + GTP + H(+) = enolpyruvoyl-2-diphospho-5'-guanosine + diphosphate [RHEA:30519]
